Organism: Petunia axillaris
Source: MapMan bin assignment (PLAZA 5.0)

Genes assigned to this bin (1):
- Peaxi162Scf00082g00120

MapMan bin: Redox homeostasis > thiol-based redox regulation > thioredoxin activities > Z-type thioredoxin
Identifier: 10.4.3.7
Parent bin: Redox homeostasis > thiol-based redox regulation > thioredoxin activities
